Thiamine metabolism in Geovibrio thiophilus
Subsystem of Geovibrio_thiophilus_DSM_11263 (FreilichLab/Supplementary_methanogenesis), a genome-scale metabolic model of Geovibrio thiophilus. It holds 5 reactions and 4 genes.
The model file names no subsystems; reactions are grouped by the subsystem or pathway that their identifiers have in BiGG, VMH, KEGG or MetaCyc, so a group may be only a fragment of its pathway.

1. ATP:4-amino-5-hydroxymethyl-2-methylpyrimidine 5-phosphotransferase, EC 2.7.1.49
   ATP + Toxopyrimidine <-> 4-Amino-5-phosphomethyl-2-methylpyrimidine + ADP  (cytosol_0)
   Genes: fig_6666666_908551_peg_428

2. ATP:4-amino-2-methyl-5-phosphomethylpyrimidine phosphotransferase, EC 2.7.4.7
   ATP + 4-Amino-5-phosphomethyl-2-methylpyrimidine <-> ADP + 4-Amino-2-methyl-5-diphosphomethylpyrimidine  (cytosol_0)
   Genes: fig_6666666_908551_peg_428

3. 2 methyl 4 amino 5 hydroxymethylpyrimidine diphosphate 4 methyl 5 2 phosphoethyl thiazole 2 methyl 4 aminopyridine 5 methenyltransferase, EC 2.5.1.3
   H+ + 4-Methyl-5--2-phosphoethyl-thiazole + 4-Amino-2-methyl-5-diphosphomethylpyrimidine <-> Thiamine phosphate + PPi  (cytosol_0)
   Genes: fig_6666666_908551_peg_490

4. ATP:thiamin-phosphate phosphotransferase, EC 2.7.4.16
   Thiamine phosphate + ATP <-> ADP + TPP  (cytosol_0)
   Genes: fig_6666666_908551_peg_491

5. 1-Deoxy-D-xylulose-5-phosphate pyruvate-lyase (carboxylating), EC 2.2.1.7
   H+ + Glyceraldehyde3-phosphate + Pyruvate -> 1-deoxy-D-xylulose5-phosphate + CO2  (cytosol_0)
   Genes: fig_6666666_908551_peg_1931

Genes: fig_6666666_908551_peg_428, fig_6666666_908551_peg_490, fig_6666666_908551_peg_491, fig_6666666_908551_peg_1931